phaeogem Hapterophycus canaliculatus MALE, a genome-scale metabolic model of Hapterophycus canaliculatus: subsystems with one or two reactions (part 5 of 23)

crotonate fermentation (to acetate and cyclohexane carboxylate)
1. Acetyl-CoA:acetyl-CoA C-acetyltransferase (ACETYL-COA-ACETYLTRANSFER-RXN)
   2 acetyl-CoA ⇌ acetoacetyl-CoA + CoA  (cytosol)
   Genes: (H_canaliculatus_M_contigs3756_2_1) or (H_canaliculatus_M_contigs28832_1_2) or (H_canaliculatus_M_contigs64978_1_1 and H_canaliculatus_M_contigs7814_1_1 and H_canaliculatus_M_contigs7814_2_1) or (H_canaliculatus_M_contigs8212_2_1) or (H_canaliculatus_M_contigs1365_1_1) or (H_canaliculatus_M_contigs476_2_1) or (H_canaliculatus_M_contigs64978_1_1 and H_canaliculatus_M_contigs7814_1_1 and H_canaliculatus_M_contigs7814_2_1 and H_canaliculatus_M_contigs46421_1_1 and H_canaliculatus_M_contigs67190_1_1) or (H_canaliculatus_M_contigs21216_1_1) or (H_canaliculatus_M_contigs13991_1_1 and H_canaliculatus_M_contigs1365_1_1) or (H_canaliculatus_M_contigs4431_1_1 and H_canaliculatus_M_contigs476_2_1) or (H_canaliculatus_M_contigs42165_1_1) or (H_canaliculatus_M_contigs67190_1_1 and H_canaliculatus_M_contigs46421_1_1) or (H_canaliculatus_M_contigs8212_2_1 and H_canaliculatus_M_contigs21216_1_1) or (H_canaliculatus_M_contigs4431_1_1) or (H_canaliculatus_M_contigs7814_2_1) or (H_canaliculatus_M_contigs33072_1_1)
2. 3-hydroxyacyl-CoA dehydrogenase (RXN-11662)
   (S)-3-hydroxybutanoyl-CoA + NAD+ ⇌ acetoacetyl-CoA + NADH + H+  (cytosol)
   Genes: (H_canaliculatus_M_contigs21216_1_1) or (H_canaliculatus_M_contigs4431_1_1 and H_canaliculatus_M_contigs476_2_1) or (H_canaliculatus_M_contigs24556_1_1 and H_canaliculatus_M_contigs19717_2_1 and H_canaliculatus_M_contigs56499_1_1) or (H_canaliculatus_M_contigs40361_1_1 and H_canaliculatus_M_contigs37796_1_1 and H_canaliculatus_M_contigs59093_1_1 and H_canaliculatus_M_contigs61425_1_1 and H_canaliculatus_M_contigs11694_1_1) or (H_canaliculatus_M_contigs14304_1_1 and H_canaliculatus_M_contigs43181_1_1) or (H_canaliculatus_M_contigs187_2_1) or (H_canaliculatus_M_contigs24556_1_1 and H_canaliculatus_M_contigs19717_2_1) or (H_canaliculatus_M_contigs8212_2_1 and H_canaliculatus_M_contigs21216_1_1) or (H_canaliculatus_M_contigs476_2_1) or (H_canaliculatus_M_contigs59093_1_1) or (H_canaliculatus_M_contigs4431_1_1) or (H_canaliculatus_M_contigs56499_1_1) or (H_canaliculatus_M_contigs3664_1_1) or (H_canaliculatus_M_contigs24556_1_1) or (H_canaliculatus_M_contigs7814_2_1) or (H_canaliculatus_M_contigs72201_1_1) or (H_canaliculatus_M_contigs34229_1_1) or (H_canaliculatus_M_contigs40361_1_1 and H_canaliculatus_M_contigs37796_1_1 and H_canaliculatus_M_contigs61425_1_1) or (H_canaliculatus_M_contigs43181_1_1) or (H_canaliculatus_M_contigs11910_1_2) or (H_canaliculatus_M_contigs4661_1_2) or (H_canaliculatus_M_contigs40361_1_1 and H_canaliculatus_M_contigs37796_1_1) or (H_canaliculatus_M_contigs14304_1_1) or (H_canaliculatus_M_contigs11694_1_1) or (H_canaliculatus_M_contigs8212_2_1) or (H_canaliculatus_M_contigs7814_1_1)

pyruvate fermentation to acetone
1. Acetyl-CoA:acetyl-CoA C-acetyltransferase (ACETYL-COA-ACETYLTRANSFER-RXN)
   2 acetyl-CoA ⇌ acetoacetyl-CoA + CoA  (cytosol)
   Genes: (H_canaliculatus_M_contigs3756_2_1) or (H_canaliculatus_M_contigs28832_1_2) or (H_canaliculatus_M_contigs64978_1_1 and H_canaliculatus_M_contigs7814_1_1 and H_canaliculatus_M_contigs7814_2_1) or (H_canaliculatus_M_contigs8212_2_1) or (H_canaliculatus_M_contigs1365_1_1) or (H_canaliculatus_M_contigs476_2_1) or (H_canaliculatus_M_contigs64978_1_1 and H_canaliculatus_M_contigs7814_1_1 and H_canaliculatus_M_contigs7814_2_1 and H_canaliculatus_M_contigs46421_1_1 and H_canaliculatus_M_contigs67190_1_1) or (H_canaliculatus_M_contigs21216_1_1) or (H_canaliculatus_M_contigs13991_1_1 and H_canaliculatus_M_contigs1365_1_1) or (H_canaliculatus_M_contigs4431_1_1 and H_canaliculatus_M_contigs476_2_1) or (H_canaliculatus_M_contigs42165_1_1) or (H_canaliculatus_M_contigs67190_1_1 and H_canaliculatus_M_contigs46421_1_1) or (H_canaliculatus_M_contigs8212_2_1 and H_canaliculatus_M_contigs21216_1_1) or (H_canaliculatus_M_contigs4431_1_1) or (H_canaliculatus_M_contigs7814_2_1) or (H_canaliculatus_M_contigs33072_1_1)

pyruvate fermentation to butanol II (engineered)
1. Acetyl-CoA:acetyl-CoA C-acetyltransferase (ACETYL-COA-ACETYLTRANSFER-RXN)
   2 acetyl-CoA ⇌ acetoacetyl-CoA + CoA  (cytosol)
   Genes: (H_canaliculatus_M_contigs3756_2_1) or (H_canaliculatus_M_contigs28832_1_2) or (H_canaliculatus_M_contigs64978_1_1 and H_canaliculatus_M_contigs7814_1_1 and H_canaliculatus_M_contigs7814_2_1) or (H_canaliculatus_M_contigs8212_2_1) or (H_canaliculatus_M_contigs1365_1_1) or (H_canaliculatus_M_contigs476_2_1) or (H_canaliculatus_M_contigs64978_1_1 and H_canaliculatus_M_contigs7814_1_1 and H_canaliculatus_M_contigs7814_2_1 and H_canaliculatus_M_contigs46421_1_1 and H_canaliculatus_M_contigs67190_1_1) or (H_canaliculatus_M_contigs21216_1_1) or (H_canaliculatus_M_contigs13991_1_1 and H_canaliculatus_M_contigs1365_1_1) or (H_canaliculatus_M_contigs4431_1_1 and H_canaliculatus_M_contigs476_2_1) or (H_canaliculatus_M_contigs42165_1_1) or (H_canaliculatus_M_contigs67190_1_1 and H_canaliculatus_M_contigs46421_1_1) or (H_canaliculatus_M_contigs8212_2_1 and H_canaliculatus_M_contigs21216_1_1) or (H_canaliculatus_M_contigs4431_1_1) or (H_canaliculatus_M_contigs7814_2_1) or (H_canaliculatus_M_contigs33072_1_1)
2. 3-hydroxyacyl-CoA dehydrogenase (RXN-11662)
   (S)-3-hydroxybutanoyl-CoA + NAD+ ⇌ acetoacetyl-CoA + NADH + H+  (cytosol)
   Genes: (H_canaliculatus_M_contigs21216_1_1) or (H_canaliculatus_M_contigs4431_1_1 and H_canaliculatus_M_contigs476_2_1) or (H_canaliculatus_M_contigs24556_1_1 and H_canaliculatus_M_contigs19717_2_1 and H_canaliculatus_M_contigs56499_1_1) or (H_canaliculatus_M_contigs40361_1_1 and H_canaliculatus_M_contigs37796_1_1 and H_canaliculatus_M_contigs59093_1_1 and H_canaliculatus_M_contigs61425_1_1 and H_canaliculatus_M_contigs11694_1_1) or (H_canaliculatus_M_contigs14304_1_1 and H_canaliculatus_M_contigs43181_1_1) or (H_canaliculatus_M_contigs187_2_1) or (H_canaliculatus_M_contigs24556_1_1 and H_canaliculatus_M_contigs19717_2_1) or (H_canaliculatus_M_contigs8212_2_1 and H_canaliculatus_M_contigs21216_1_1) or (H_canaliculatus_M_contigs476_2_1) or (H_canaliculatus_M_contigs59093_1_1) or (H_canaliculatus_M_contigs4431_1_1) or (H_canaliculatus_M_contigs56499_1_1) or (H_canaliculatus_M_contigs3664_1_1) or (H_canaliculatus_M_contigs24556_1_1) or (H_canaliculatus_M_contigs7814_2_1) or (H_canaliculatus_M_contigs72201_1_1) or (H_canaliculatus_M_contigs34229_1_1) or (H_canaliculatus_M_contigs40361_1_1 and H_canaliculatus_M_contigs37796_1_1 and H_canaliculatus_M_contigs61425_1_1) or (H_canaliculatus_M_contigs43181_1_1) or (H_canaliculatus_M_contigs11910_1_2) or (H_canaliculatus_M_contigs4661_1_2) or (H_canaliculatus_M_contigs40361_1_1 and H_canaliculatus_M_contigs37796_1_1) or (H_canaliculatus_M_contigs14304_1_1) or (H_canaliculatus_M_contigs11694_1_1) or (H_canaliculatus_M_contigs8212_2_1) or (H_canaliculatus_M_contigs7814_1_1)

fatty acid biosynthesis initiation (type I)
1. Acetyl-CoA:carbon-dioxide ligase (ADP-forming) (ACETYL-COA-CARBOXYLTRANSFER-RXN)
   ATP + acetyl-CoA + hydrogencarbonate → ADP + phosphate + malonyl-CoA + H+  (cytosol)
   Genes: (H_canaliculatus_M_contigs66720_1_1) or (H_canaliculatus_M_contigs543_1_1) or (H_canaliculatus_M_contigs55391_1_1) or (H_canaliculatus_M_contigs49015_1_1) or (H_canaliculatus_M_contigs56274_1_1 and H_canaliculatus_M_contigs40462_1_1) or (H_canaliculatus_M_contigs61610_1_1) or (H_canaliculatus_M_contigs22836_1_2) or (H_canaliculatus_M_contigs30483_1_1 and H_canaliculatus_M_contigs57033_1_1 and H_canaliculatus_M_contigs71776_1_1) or (H_canaliculatus_M_contigs15697_1_2) or (H_canaliculatus_M_contigs24468_2_1) or (H_canaliculatus_M_contigs30041_1_1) or (H_canaliculatus_M_contigs14238_1_2) or (H_canaliculatus_M_contigs57033_1_1) or (H_canaliculatus_M_contigs11588_1_3) or (H_canaliculatus_M_contigs44921_1_1) or (H_canaliculatus_M_contigs61839_1_1) or (H_canaliculatus_M_contigs11784_1_1) or (H_canaliculatus_M_contigs21164_1_2) or (H_canaliculatus_M_contigs4212_2_1) or (H_canaliculatus_M_contigs36098_1_1) or (H_canaliculatus_M_contigs11588_1_3 and H_canaliculatus_M_contigs15697_1_2) or (H_canaliculatus_M_contigs55174_1_1) or (H_canaliculatus_M_contigs21888_1_1 and H_canaliculatus_M_contigs44921_1_1 and H_canaliculatus_M_contigs61610_1_1 and H_canaliculatus_M_contigs20098_1_2 and H_canaliculatus_M_contigs14238_1_2) or (H_canaliculatus_M_contigs56274_1_1 and H_canaliculatus_M_contigs22836_1_2 and H_canaliculatus_M_contigs66720_1_1 and H_canaliculatus_M_contigs40462_1_1) or (H_canaliculatus_M_contigs30483_1_1) or (H_canaliculatus_M_contigs21888_1_1) or (H_canaliculatus_M_contigs20098_1_2 and H_canaliculatus_M_contigs61610_1_1) or (H_canaliculatus_M_contigs56274_1_1) or (H_canaliculatus_M_contigs31742_1_1) or (H_canaliculatus_M_contigs48212_1_1 and H_canaliculatus_M_contigs16180_1_1 and H_canaliculatus_M_contigs33032_1_1) or (H_canaliculatus_M_contigs1_1_1) or (H_canaliculatus_M_contigs40462_1_1) or (H_canaliculatus_M_contigs20823_1_2 and H_canaliculatus_M_contigs49015_1_1 and H_canaliculatus_M_contigs4212_2_1) or (H_canaliculatus_M_contigs24832_1_1 and H_canaliculatus_M_contigs11784_1_1 and H_canaliculatus_M_contigs61839_1_1 and H_canaliculatus_M_contigs14238_1_2 and H_canaliculatus_M_contigs51712_1_1 and H_canaliculatus_M_contigs30041_1_1 and H_canaliculatus_M_contigs57033_1_1 and H_canaliculatus_M_contigs30483_1_1 and H_canaliculatus_M_contigs71776_1_1 and H_canaliculatus_M_contigs70762_1_1 and H_canaliculatus_M_contigs21164_1_2 and H_canaliculatus_M_contigs55391_1_1 and H_canaliculatus_M_contigs61610_1_1 and H_canaliculatus_M_contigs20098_1_2 and H_canaliculatus_M_contigs11588_1_3 and H_canaliculatus_M_contigs36098_1_1 and H_canaliculatus_M_contigs15697_1_2 and H_canaliculatus_M_contigs21888_1_1 and H_canaliculatus_M_contigs44921_1_1) or (H_canaliculatus_M_contigs22836_1_2 and H_canaliculatus_M_contigs56274_1_1 and H_canaliculatus_M_contigs31742_1_1 and H_canaliculatus_M_contigs66720_1_1 and H_canaliculatus_M_contigs40462_1_1) or (H_canaliculatus_M_contigs44921_1_1 and H_canaliculatus_M_contigs20098_1_2 and H_canaliculatus_M_contigs61610_1_1) or (H_canaliculatus_M_contigs24832_1_1) or (H_canaliculatus_M_contigs20823_1_2) or (H_canaliculatus_M_contigs35225_1_1) or (H_canaliculatus_M_contigs70093_1_1)

jadomycin biosynthesis
1. Acetyl-CoA:carbon-dioxide ligase (ADP-forming) (ACETYL-COA-CARBOXYLTRANSFER-RXN)
   ATP + acetyl-CoA + hydrogencarbonate → ADP + phosphate + malonyl-CoA + H+  (cytosol)
   Genes: (H_canaliculatus_M_contigs66720_1_1) or (H_canaliculatus_M_contigs543_1_1) or (H_canaliculatus_M_contigs55391_1_1) or (H_canaliculatus_M_contigs49015_1_1) or (H_canaliculatus_M_contigs56274_1_1 and H_canaliculatus_M_contigs40462_1_1) or (H_canaliculatus_M_contigs61610_1_1) or (H_canaliculatus_M_contigs22836_1_2) or (H_canaliculatus_M_contigs30483_1_1 and H_canaliculatus_M_contigs57033_1_1 and H_canaliculatus_M_contigs71776_1_1) or (H_canaliculatus_M_contigs15697_1_2) or (H_canaliculatus_M_contigs24468_2_1) or (H_canaliculatus_M_contigs30041_1_1) or (H_canaliculatus_M_contigs14238_1_2) or (H_canaliculatus_M_contigs57033_1_1) or (H_canaliculatus_M_contigs11588_1_3) or (H_canaliculatus_M_contigs44921_1_1) or (H_canaliculatus_M_contigs61839_1_1) or (H_canaliculatus_M_contigs11784_1_1) or (H_canaliculatus_M_contigs21164_1_2) or (H_canaliculatus_M_contigs4212_2_1) or (H_canaliculatus_M_contigs36098_1_1) or (H_canaliculatus_M_contigs11588_1_3 and H_canaliculatus_M_contigs15697_1_2) or (H_canaliculatus_M_contigs55174_1_1) or (H_canaliculatus_M_contigs21888_1_1 and H_canaliculatus_M_contigs44921_1_1 and H_canaliculatus_M_contigs61610_1_1 and H_canaliculatus_M_contigs20098_1_2 and H_canaliculatus_M_contigs14238_1_2) or (H_canaliculatus_M_contigs56274_1_1 and H_canaliculatus_M_contigs22836_1_2 and H_canaliculatus_M_contigs66720_1_1 and H_canaliculatus_M_contigs40462_1_1) or (H_canaliculatus_M_contigs30483_1_1) or (H_canaliculatus_M_contigs21888_1_1) or (H_canaliculatus_M_contigs20098_1_2 and H_canaliculatus_M_contigs61610_1_1) or (H_canaliculatus_M_contigs56274_1_1) or (H_canaliculatus_M_contigs31742_1_1) or (H_canaliculatus_M_contigs48212_1_1 and H_canaliculatus_M_contigs16180_1_1 and H_canaliculatus_M_contigs33032_1_1) or (H_canaliculatus_M_contigs1_1_1) or (H_canaliculatus_M_contigs40462_1_1) or (H_canaliculatus_M_contigs20823_1_2 and H_canaliculatus_M_contigs49015_1_1 and H_canaliculatus_M_contigs4212_2_1) or (H_canaliculatus_M_contigs24832_1_1 and H_canaliculatus_M_contigs11784_1_1 and H_canaliculatus_M_contigs61839_1_1 and H_canaliculatus_M_contigs14238_1_2 and H_canaliculatus_M_contigs51712_1_1 and H_canaliculatus_M_contigs30041_1_1 and H_canaliculatus_M_contigs57033_1_1 and H_canaliculatus_M_contigs30483_1_1 and H_canaliculatus_M_contigs71776_1_1 and H_canaliculatus_M_contigs70762_1_1 and H_canaliculatus_M_contigs21164_1_2 and H_canaliculatus_M_contigs55391_1_1 and H_canaliculatus_M_contigs61610_1_1 and H_canaliculatus_M_contigs20098_1_2 and H_canaliculatus_M_contigs11588_1_3 and H_canaliculatus_M_contigs36098_1_1 and H_canaliculatus_M_contigs15697_1_2 and H_canaliculatus_M_contigs21888_1_1 and H_canaliculatus_M_contigs44921_1_1) or (H_canaliculatus_M_contigs22836_1_2 and H_canaliculatus_M_contigs56274_1_1 and H_canaliculatus_M_contigs31742_1_1 and H_canaliculatus_M_contigs66720_1_1 and H_canaliculatus_M_contigs40462_1_1) or (H_canaliculatus_M_contigs44921_1_1 and H_canaliculatus_M_contigs20098_1_2 and H_canaliculatus_M_contigs61610_1_1) or (H_canaliculatus_M_contigs24832_1_1) or (H_canaliculatus_M_contigs20823_1_2) or (H_canaliculatus_M_contigs35225_1_1) or (H_canaliculatus_M_contigs70093_1_1)

orcinol degradation
1. Acetylpyruvate acetylhydrolase (ACETYLPYRUVATE-HYDROLASE-RXN)
   acetylpyruvate + H2O → pyruvate + acetate + H+  (cytosol)
   Genes: H_canaliculatus_M_contigs20029_1_2 and H_canaliculatus_M_contigs33481_3_1

phosphate acquisition
1. acid phosphatase (ACID-PHOSPHATASE-RXN)
   H2O + a phosphate monoester → an alcohol + phosphate  (cytosol)
   Genes: (H_canaliculatus_M_contigs26511_1_2) or (H_canaliculatus_M_contigs6732_1_1) or (H_canaliculatus_M_contigs13649_2_1 and H_canaliculatus_M_contigs13649_1_1) or (H_canaliculatus_M_contigs22146_1_1) or (H_canaliculatus_M_contigs58413_1_1) or (H_canaliculatus_M_contigs55843_1_1) or (H_canaliculatus_M_contigs2418_1_1) or (H_canaliculatus_M_contigs12428_1_1) or (H_canaliculatus_M_contigs1441_2_1) or (H_canaliculatus_M_contigs6131_2_1) or (H_canaliculatus_M_contigs38060_1_1 and H_canaliculatus_M_contigs20179_1_1) or (H_canaliculatus_M_contigs1172_1_1) or (H_canaliculatus_M_contigs37257_1_1) or (H_canaliculatus_M_contigs26216_1_1) or (H_canaliculatus_M_contigs28076_1_1) or (H_canaliculatus_M_contigs1479_1_1) or (H_canaliculatus_M_contigs20766_1_1) or (H_canaliculatus_M_contigs7923_1_1) or (H_canaliculatus_M_contigs38274_1_1) or (H_canaliculatus_M_contigs65561_1_1) or (H_canaliculatus_M_contigs38274_1_1 and H_canaliculatus_M_contigs22704_1_1) or (H_canaliculatus_M_contigs68196_1_1 and H_canaliculatus_M_contigs6732_1_1) or (H_canaliculatus_M_contigs11815_2_1) or (H_canaliculatus_M_contigs68196_1_1 and H_canaliculatus_M_contigs6732_1_1 and H_canaliculatus_M_contigs55843_1_1) or (H_canaliculatus_M_contigs50131_1_1) or (H_canaliculatus_M_contigs11011_1_1 and H_canaliculatus_M_contigs37257_1_1) or (H_canaliculatus_M_contigs22704_1_1) or (H_canaliculatus_M_contigs68196_1_1) or (H_canaliculatus_M_contigs8045_1_1) or (H_canaliculatus_M_contigs38060_1_1) or (H_canaliculatus_M_contigs13776_1_1) or (H_canaliculatus_M_contigs11011_1_1) or (H_canaliculatus_M_contigs46439_1_1)

L-cysteine biosynthesis I
1. serine O-acetyltransferase (SERINE-O-ACETTRAN-RXN)
   L-serine + acetyl-CoA → O-acetyl-L-serine + CoA  (cytosol)
   Genes: (H_canaliculatus_M_contigs963_3_1) or (H_canaliculatus_M_contigs64966_1_1) or (H_canaliculatus_M_contigs16595_1_1) or (H_canaliculatus_M_contigs35515_1_1) or (H_canaliculatus_M_contigs24269_1_1) or (H_canaliculatus_M_contigs64966_1_1 and H_canaliculatus_M_contigs35515_1_1) or (H_canaliculatus_M_contigs1804_1_1) or (H_canaliculatus_M_contigs30953_1_1) or (H_canaliculatus_M_contigs36043_2_1)
2. O3-Acetyl-L-serine acetate-lyase (adding hydrogen sulfide) (ACSERLY-RXN)
   O-acetyl-L-serine + hydrogen sulfide → H+ + L-cysteine + acetate  (cytosol)
   Genes: (H_canaliculatus_M_contigs5504_1_1) or (H_canaliculatus_M_contigs850_1_1) or (H_canaliculatus_M_contigs71815_1_1) or (H_canaliculatus_M_contigs27051_1_2 and H_canaliculatus_M_contigs24394_1_1) or (H_canaliculatus_M_contigs1141_1_1) or (H_canaliculatus_M_contigs27051_1_2 and H_canaliculatus_M_contigs71815_1_1 and H_canaliculatus_M_contigs24394_1_1) or (H_canaliculatus_M_contigs6410_3_1) or (H_canaliculatus_M_contigs17834_1_1)

mycobactin biosynthesis
1. acyl-ACP synthetase (ACYLACPSYNTH-RXN)
   a long-chain fatty acid + a soluble [acyl-carrier protein] + ATP → a long-chain fatty acyl-[acyl-carrier protein] + AMP + diphosphate  (cytosol)
   Genes: (H_canaliculatus_M_contigs12461_1_1) or (H_canaliculatus_M_contigs6438_1_1) or (H_canaliculatus_M_contigs17794_1_1) or (H_canaliculatus_M_contigs17794_1_1 and H_canaliculatus_M_contigs12461_1_1 and H_canaliculatus_M_contigs45440_1_1) or (H_canaliculatus_M_contigs17794_1_1 and H_canaliculatus_M_contigs12461_1_1 and H_canaliculatus_M_contigs6438_1_1 and H_canaliculatus_M_contigs45440_1_1)
2. RXN185E-16
   an [MbtD non-ribosomal peptide synthase] + malonyl-CoA → CoA + a malonyl-[MbtD non-ribosomal peptide synthase]  (cytosol)
   Genes: (H_canaliculatus_M_contigs864_2_1) or (H_canaliculatus_M_contigs6131_1_1)

alkane biosynthesis I
1. acyl-ACP synthetase (ACYLACPSYNTH-RXN)
   a long-chain fatty acid + a soluble [acyl-carrier protein] + ATP → a long-chain fatty acyl-[acyl-carrier protein] + AMP + diphosphate  (cytosol)
   Genes: (H_canaliculatus_M_contigs12461_1_1) or (H_canaliculatus_M_contigs6438_1_1) or (H_canaliculatus_M_contigs17794_1_1) or (H_canaliculatus_M_contigs17794_1_1 and H_canaliculatus_M_contigs12461_1_1 and H_canaliculatus_M_contigs45440_1_1) or (H_canaliculatus_M_contigs17794_1_1 and H_canaliculatus_M_contigs12461_1_1 and H_canaliculatus_M_contigs6438_1_1 and H_canaliculatus_M_contigs45440_1_1)

4-aminobenzoate biosynthesis
1. chorismate:L-glutamine aminotransferase (PABASYN-RXN)
   chorismate + L-glutamine → 4-amino-4-deoxychorismate + L-glutamate  (cytosol)
   Genes: (H_canaliculatus_M_contigs24294_1_2 and H_canaliculatus_M_contigs10619_1_1) or (H_canaliculatus_M_contigs10619_1_1) or (H_canaliculatus_M_contigs24294_1_2) or (H_canaliculatus_M_contigs6027_2_2 and H_canaliculatus_M_contigs24294_1_2 and H_canaliculatus_M_contigs10619_1_1)
2. 4-amino-4-deoxychorismate pyruvate-lyase (ADCLY-RXN)
   4-amino-4-deoxychorismate → H+ + 4-aminobenzoate + pyruvate  (cytosol)
   Genes: H_canaliculatus_M_contigs63165_1_1

4-aminobenzoate biosynthesis II
1. 4-amino-4-deoxychorismate pyruvate-lyase (ADCLY-RXN)
   4-amino-4-deoxychorismate → H+ + 4-aminobenzoate + pyruvate  (cytosol)
   Genes: H_canaliculatus_M_contigs63165_1_1

adenine and adenosine salvage V
1. Adenosine aminohydrolase (ADENODEAMIN-RXN)
   adenosine + H2O + H+ → inosine + ammonium  (cytosol)
   Genes: (H_canaliculatus_M_contigs2654_2_1) or (H_canaliculatus_M_contigs11657_2_1) or (H_canaliculatus_M_contigs14868_1_1) or (H_canaliculatus_M_contigs9173_1_1) or (H_canaliculatus_M_contigs20923_1_1) or (H_canaliculatus_M_contigs25237_1_1)
2. Adenosine:orthophosphate ribosyltransferase (ADENPHOSPHOR-RXN)
   adenosine + phosphate ⇌ adenine + α-D-ribose-1-phosphate  (cytosol)
   Genes: H_canaliculatus_M_contigs70233_1_1

adenine and adenosine salvage VI
1. ATP:adenosine 5'-phosphotransferase (ADENOSINE-KINASE-RXN)
   adenosine + ATP → H+ + AMP + ADP  (cytosol)
   Genes: (H_canaliculatus_M_contigs32112_1_1 and H_canaliculatus_M_contigs52979_2_1 and H_canaliculatus_M_contigs2038_2_2) or (H_canaliculatus_M_contigs32112_1_1 and H_canaliculatus_M_contigs52979_2_1) or (H_canaliculatus_M_contigs2038_2_2)

L-methionine degradation I (to L-homocysteine)
1. S-Adenosyl-L-homocysteine hydrolase (ADENOSYLHOMOCYSTEINASE-RXN)
   S-adenosyl-L-homocysteine + H2O → L-homocysteine + adenosine  (cytosol)
   Genes: (H_canaliculatus_M_contigs1395_2_1) or (H_canaliculatus_M_contigs12174_3_1) or (H_canaliculatus_M_contigs253_2_1 and H_canaliculatus_M_contigs12174_3_1)
2. ATP:L-methione S-adenosyltransferase (S-ADENMETSYN-RXN)
   H2O + ATP + L-methionine → S-adenosyl-L-methionine + phosphate + diphosphate  (cytosol)
   Genes: (H_canaliculatus_M_contigs29600_1_1) or (H_canaliculatus_M_contigs33841_1_1) or (H_canaliculatus_M_contigs2732_1_1)

autoinducer AI-2 biosynthesis II (Vibrio)
1. S-Adenosyl-L-homocysteine homocysteinylribohydrolase (ADENOSYLHOMOCYSTEINE-NUCLEOSIDASE-RXN)
   S-adenosyl-L-homocysteine + H2O → S-ribosyl-L-homocysteine + adenine  (cytosol)
   Genes: (H_canaliculatus_M_contigs11547_1_1 and H_canaliculatus_M_contigs4508_1_1 and H_canaliculatus_M_contigs32402_1_1 and H_canaliculatus_M_contigs4139_1_2) or (H_canaliculatus_M_contigs22593_1_1)

autoinducer AI-2 biosynthesis I
1. S-Adenosyl-L-homocysteine homocysteinylribohydrolase (ADENOSYLHOMOCYSTEINE-NUCLEOSIDASE-RXN)
   S-adenosyl-L-homocysteine + H2O → S-ribosyl-L-homocysteine + adenine  (cytosol)
   Genes: (H_canaliculatus_M_contigs11547_1_1 and H_canaliculatus_M_contigs4508_1_1 and H_canaliculatus_M_contigs32402_1_1 and H_canaliculatus_M_contigs4139_1_2) or (H_canaliculatus_M_contigs22593_1_1)

adenine and adenosine salvage I
1. Adenosine:orthophosphate ribosyltransferase (ADENPHOSPHOR-RXN)
   adenosine + phosphate ⇌ adenine + α-D-ribose-1-phosphate  (cytosol)
   Genes: H_canaliculatus_M_contigs70233_1_1
2. AMP:pyrophosphate phosphoribosyltransferase (ADENPRIBOSYLTRAN-RXN)
   adenine + 5-phospho-α-D-ribose 1-diphosphate → AMP + diphosphate  (cytosol)
   Genes: (H_canaliculatus_M_contigs31094_2_1 and H_canaliculatus_M_contigs58444_1_1) or (H_canaliculatus_M_contigs5214_2_2) or (H_canaliculatus_M_contigs31094_2_1)

adenine salvage
1. AMP:pyrophosphate phosphoribosyltransferase (ADENPRIBOSYLTRAN-RXN)
   adenine + 5-phospho-α-D-ribose 1-diphosphate → AMP + diphosphate  (cytosol)
   Genes: (H_canaliculatus_M_contigs31094_2_1 and H_canaliculatus_M_contigs58444_1_1) or (H_canaliculatus_M_contigs5214_2_2) or (H_canaliculatus_M_contigs31094_2_1)
2. IMP:pyrophosphate phosphoribosyltransferase (HYPOXANPRIBOSYLTRAN-RXN)
   hypoxanthine + 5-phospho-α-D-ribose 1-diphosphate → IMP + diphosphate  (cytosol)
   Genes: (H_canaliculatus_M_contigs92_8_1) or (H_canaliculatus_M_contigs8394_1_3)

adenine and adenosine salvage II
1. AMP:pyrophosphate phosphoribosyltransferase (ADENPRIBOSYLTRAN-RXN)
   adenine + 5-phospho-α-D-ribose 1-diphosphate → AMP + diphosphate  (cytosol)
   Genes: (H_canaliculatus_M_contigs31094_2_1 and H_canaliculatus_M_contigs58444_1_1) or (H_canaliculatus_M_contigs5214_2_2) or (H_canaliculatus_M_contigs31094_2_1)

sulfate activation for sulfonation
1. ATP:sulfate adenylyltransferase (SULFATE-ADENYLYLTRANS-RXN)
   ATP + H+ + sulfate ⇌ adenosine 5'-phosphosulfate + diphosphate  (cytosol)
   Genes: (H_canaliculatus_M_contigs15077_1_2) or (H_canaliculatus_M_contigs7673_1_1) or (H_canaliculatus_M_contigs49939_1_1 and H_canaliculatus_M_contigs48454_1_1) or (H_canaliculatus_M_contigs27174_1_1) or (H_canaliculatus_M_contigs17512_1_1) or (H_canaliculatus_M_contigs4982_1_1) or (H_canaliculatus_M_contigs7673_1_1 and H_canaliculatus_M_contigs12903_1_1) or (H_canaliculatus_M_contigs12988_1_1 and H_canaliculatus_M_contigs69977_1_1 and H_canaliculatus_M_contigs50160_1_1) or (H_canaliculatus_M_contigs17512_2_1) or (H_canaliculatus_M_contigs8546_1_1) or (H_canaliculatus_M_contigs48454_1_1) or (H_canaliculatus_M_contigs69977_1_1 and H_canaliculatus_M_contigs50160_1_1 and H_canaliculatus_M_contigs62052_1_1 and H_canaliculatus_M_contigs17512_1_1 and H_canaliculatus_M_contigs15077_1_2 and H_canaliculatus_M_contigs12988_1_1 and H_canaliculatus_M_contigs27174_1_1) or (H_canaliculatus_M_contigs69977_1_1) or (H_canaliculatus_M_contigs62052_1_1) or (H_canaliculatus_M_contigs49939_1_1)
2. ATP:adenylylsulfate 3'-phosphotransferase (ADENYLYLSULFKIN-RXN)
   adenosine 5'-phosphosulfate + ATP → H+ + 3'-phosphoadenylyl-sulfate + ADP  (cytosol)
   Genes: (H_canaliculatus_M_contigs69977_1_1 and H_canaliculatus_M_contigs50160_1_1 and H_canaliculatus_M_contigs62052_1_1 and H_canaliculatus_M_contigs17512_1_1 and H_canaliculatus_M_contigs15077_1_2 and H_canaliculatus_M_contigs12988_1_1 and H_canaliculatus_M_contigs27174_1_1) or (H_canaliculatus_M_contigs7673_1_1) or (H_canaliculatus_M_contigs49939_1_1 and H_canaliculatus_M_contigs48454_1_1) or (H_canaliculatus_M_contigs7673_1_1 and H_canaliculatus_M_contigs12903_1_1) or (H_canaliculatus_M_contigs12988_1_1 and H_canaliculatus_M_contigs69977_1_1 and H_canaliculatus_M_contigs50160_1_1) or (H_canaliculatus_M_contigs17512_2_1) or (H_canaliculatus_M_contigs8546_1_1) or (H_canaliculatus_M_contigs17512_1_1) or (H_canaliculatus_M_contigs12988_1_1) or (H_canaliculatus_M_contigs15077_1_2) or (H_canaliculatus_M_contigs27174_1_1) or (H_canaliculatus_M_contigs26803_1_1) or (H_canaliculatus_M_contigs48454_1_1) or (H_canaliculatus_M_contigs69977_1_1) or (H_canaliculatus_M_contigs62052_1_1) or (H_canaliculatus_M_contigs49939_1_1)

adenosine deoxyribonucleotides de novo biosynthesis
1. ADP reductase (ADPREDUCT-RXN)
   ADP + a reduced thioredoxin → dADP + an oxidized thioredoxin + H2O  (cytosol)
   Genes: (H_canaliculatus_M_contigs182_2_1 and H_canaliculatus_M_contigs25775_1_1) or (H_canaliculatus_M_contigs54774_1_1 and H_canaliculatus_M_contigs9824_1_1 and H_canaliculatus_M_contigs23781_1_1) or (H_canaliculatus_M_contigs503_1_2) or (H_canaliculatus_M_contigs47157_1_1) or (H_canaliculatus_M_contigs30016_1_1) or (H_canaliculatus_M_contigs36755_1_1) or (H_canaliculatus_M_contigs14695_1_1 and H_canaliculatus_M_contigs24238_1_1) or (H_canaliculatus_M_contigs182_2_1) or (H_canaliculatus_M_contigs1000_2_1) or (H_canaliculatus_M_contigs11715_1_1) or (H_canaliculatus_M_contigs23781_1_1) or (H_canaliculatus_M_contigs56341_1_1 and H_canaliculatus_M_contigs75169_1_1) or (H_canaliculatus_M_contigs11715_1_1 and H_canaliculatus_M_contigs47157_1_1) or (H_canaliculatus_M_contigs54774_1_1 and H_canaliculatus_M_contigs14695_1_1 and H_canaliculatus_M_contigs24238_1_1 and H_canaliculatus_M_contigs9824_1_1 and H_canaliculatus_M_contigs23781_1_1) or (H_canaliculatus_M_contigs1923_1_1 and H_canaliculatus_M_contigs75169_1_1 and H_canaliculatus_M_contigs32695_1_1 and H_canaliculatus_M_contigs47223_1_1 and H_canaliculatus_M_contigs56341_1_1) or (H_canaliculatus_M_contigs9681_1_1) or (H_canaliculatus_M_contigs30016_1_1 and H_canaliculatus_M_contigs9681_1_1) or (H_canaliculatus_M_contigs1923_1_1) or (H_canaliculatus_M_contigs9824_1_1) or (H_canaliculatus_M_contigs72867_1_1) or (H_canaliculatus_M_contigs33528_1_1) or (H_canaliculatus_M_contigs66153_1_1) or (H_canaliculatus_M_contigs47223_1_1) or (H_canaliculatus_M_contigs71811_1_1)
2. ATP:nucleoside-diphosphate phosphatransferase (DADPKIN-RXN)
   ATP + dADP → ADP + dATP  (cytosol)
   Genes: (H_canaliculatus_M_contigs3822_1_1) or (H_canaliculatus_M_contigs9301_1_1) or (H_canaliculatus_M_contigs17133_1_1 and H_canaliculatus_M_contigs16587_1_1) or (H_canaliculatus_M_contigs11677_1_1) or (H_canaliculatus_M_contigs29272_2_1) or (H_canaliculatus_M_contigs5416_2_1) or (H_canaliculatus_M_contigs24190_1_1) or (H_canaliculatus_M_contigs12287_1_1) or (H_canaliculatus_M_contigs30016_1_1) or (H_canaliculatus_M_contigs1285_1_1) or (H_canaliculatus_M_contigs9681_1_1) or (H_canaliculatus_M_contigs6571_1_1 and H_canaliculatus_M_contigs34650_1_4) or (H_canaliculatus_M_contigs7820_1_1) or (H_canaliculatus_M_contigs5416_2_1 and H_canaliculatus_M_contigs2400_2_1) or (H_canaliculatus_M_contigs21497_2_1 and H_canaliculatus_M_contigs9301_1_1) or (H_canaliculatus_M_contigs16587_1_1) or (H_canaliculatus_M_contigs14695_1_1 and H_canaliculatus_M_contigs24238_1_1) or (H_canaliculatus_M_contigs6801_1_1) or (H_canaliculatus_M_contigs66153_1_1) or (H_canaliculatus_M_contigs36755_1_1) or (H_canaliculatus_M_contigs1923_1_1) or (H_canaliculatus_M_contigs54774_1_1 and H_canaliculatus_M_contigs9824_1_1 and H_canaliculatus_M_contigs23781_1_1) or (H_canaliculatus_M_contigs21497_2_1) or (H_canaliculatus_M_contigs34650_1_4) or (H_canaliculatus_M_contigs9824_1_1) or (H_canaliculatus_M_contigs2400_2_1) or (H_canaliculatus_M_contigs50625_1_1) or (H_canaliculatus_M_contigs23781_1_1) or (H_canaliculatus_M_contigs3658_1_1) or (H_canaliculatus_M_contigs30064_1_1 and H_canaliculatus_M_contigs3822_1_1) or (H_canaliculatus_M_contigs17133_1_1 and H_canaliculatus_M_contigs20217_1_1 and H_canaliculatus_M_contigs16587_1_1) or (H_canaliculatus_M_contigs75454_1_1) or (H_canaliculatus_M_contigs37629_1_1) or (H_canaliculatus_M_contigs17381_1_1) or (H_canaliculatus_M_contigs75894_1_1) or (H_canaliculatus_M_contigs23820_2_1) or (H_canaliculatus_M_contigs30064_1_1) or (H_canaliculatus_M_contigs30016_1_1 and H_canaliculatus_M_contigs9681_1_1) or (H_canaliculatus_M_contigs7820_1_1 and H_canaliculatus_M_contigs24190_1_1) or (H_canaliculatus_M_contigs75894_1_1 and H_canaliculatus_M_contigs18167_1_2) or (H_canaliculatus_M_contigs1923_1_1 and H_canaliculatus_M_contigs75169_1_1 and H_canaliculatus_M_contigs32695_1_1 and H_canaliculatus_M_contigs47223_1_1 and H_canaliculatus_M_contigs56341_1_1) or (H_canaliculatus_M_contigs54774_1_1 and H_canaliculatus_M_contigs14695_1_1 and H_canaliculatus_M_contigs24238_1_1 and H_canaliculatus_M_contigs9824_1_1 and H_canaliculatus_M_contigs23781_1_1) or (H_canaliculatus_M_contigs6571_1_1) or (H_canaliculatus_M_contigs72867_1_1) or (H_canaliculatus_M_contigs33528_1_1)

L-arginine degradation III (arginine decarboxylase/agmatinase pathway)
1. L-Arginine carboxy-lyase (ARGDECARBOX-RXN)
   L-arginine + H+ → CO2 + agmatine  (cytosol)
   Genes: H_canaliculatus_M_contigs6397_1_1 and H_canaliculatus_M_contigs59883_1_1
2. Agmatine amidinohydrolase (AGMATIN-RXN)
   H2O + agmatine → urea + putrescine  (cytosol)
   Genes: (H_canaliculatus_M_contigs1531_1_1) or (H_canaliculatus_M_contigs3167_1_3)

putrescine biosynthesis I
1. L-Arginine carboxy-lyase (ARGDECARBOX-RXN)
   L-arginine + H+ → CO2 + agmatine  (cytosol)
   Genes: H_canaliculatus_M_contigs6397_1_1 and H_canaliculatus_M_contigs59883_1_1
2. Agmatine amidinohydrolase (AGMATIN-RXN)
   H2O + agmatine → urea + putrescine  (cytosol)
   Genes: (H_canaliculatus_M_contigs1531_1_1) or (H_canaliculatus_M_contigs3167_1_3)

glycine biosynthesis III
1. L-Alanine:glyoxylate aminotransferase (ALANINE--GLYOXYLATE-AMINOTRANSFERASE-RXN)
   glyoxylate + L-alanine ⇌ glycine + pyruvate  (cytosol)
   Genes: (H_canaliculatus_M_contigs523_3_1 and H_canaliculatus_M_contigs17883_1_1) or (H_canaliculatus_M_contigs15285_1_1 and H_canaliculatus_M_contigs2932_1_1) or (H_canaliculatus_M_contigs45940_1_1) or (H_canaliculatus_M_contigs17883_1_1) or (H_canaliculatus_M_contigs523_3_1) or (H_canaliculatus_M_contigs38790_1_1) or (H_canaliculatus_M_contigs19444_1_1 and H_canaliculatus_M_contigs47199_2_1)

PWY-8189
1. L-Alanine:2-oxoglutarate aminotransferase (ALANINE-AMINOTRANSFERASE-RXN)
   2-oxoglutarate + L-alanine ⇌ L-glutamate + pyruvate  (cytosol)
   Genes: (H_canaliculatus_M_contigs17883_1_1) or (H_canaliculatus_M_contigs15285_1_1) or (H_canaliculatus_M_contigs523_3_1) or (H_canaliculatus_M_contigs523_3_1 and H_canaliculatus_M_contigs17883_1_1) or (H_canaliculatus_M_contigs15285_1_1 and H_canaliculatus_M_contigs2932_1_1) or (H_canaliculatus_M_contigs45940_1_1) or (H_canaliculatus_M_contigs38790_1_1) or (H_canaliculatus_M_contigs2932_1_1)

PWY-8188
1. L-Alanine:2-oxoglutarate aminotransferase (ALANINE-AMINOTRANSFERASE-RXN)
   2-oxoglutarate + L-alanine ⇌ L-glutamate + pyruvate  (cytosol)
   Genes: (H_canaliculatus_M_contigs17883_1_1) or (H_canaliculatus_M_contigs15285_1_1) or (H_canaliculatus_M_contigs523_3_1) or (H_canaliculatus_M_contigs523_3_1 and H_canaliculatus_M_contigs17883_1_1) or (H_canaliculatus_M_contigs15285_1_1 and H_canaliculatus_M_contigs2932_1_1) or (H_canaliculatus_M_contigs45940_1_1) or (H_canaliculatus_M_contigs38790_1_1) or (H_canaliculatus_M_contigs2932_1_1)
2. (R)-Lactate:NAD+ oxidoreductase (DLACTDEHYDROGNAD-RXN)
   (R)-lactate + NAD+ ⇌ pyruvate + NADH + H+  (cytosol)
   Genes: (H_canaliculatus_M_contigs40255_1_1) or (H_canaliculatus_M_contigs4753_1_4 and H_canaliculatus_M_contigs44558_1_2) or (H_canaliculatus_M_contigs35484_1_1) or (H_canaliculatus_M_contigs74403_1_1) or (H_canaliculatus_M_contigs58849_1_1 and H_canaliculatus_M_contigs74403_1_1 and H_canaliculatus_M_contigs44558_1_2 and H_canaliculatus_M_contigs4753_1_4) or (H_canaliculatus_M_contigs35484_1_1 and H_canaliculatus_M_contigs2099_1_1 and H_canaliculatus_M_contigs48579_1_1 and H_canaliculatus_M_contigs43396_1_1 and H_canaliculatus_M_contigs49987_1_1 and H_canaliculatus_M_contigs40255_1_1 and H_canaliculatus_M_contigs24446_1_1) or (H_canaliculatus_M_contigs48579_1_1 and H_canaliculatus_M_contigs2099_1_1)

L-alanine biosynthesis II
1. L-Alanine:2-oxoglutarate aminotransferase (ALANINE-AMINOTRANSFERASE-RXN)
   2-oxoglutarate + L-alanine ⇌ L-glutamate + pyruvate  (cytosol)
   Genes: (H_canaliculatus_M_contigs17883_1_1) or (H_canaliculatus_M_contigs15285_1_1) or (H_canaliculatus_M_contigs523_3_1) or (H_canaliculatus_M_contigs523_3_1 and H_canaliculatus_M_contigs17883_1_1) or (H_canaliculatus_M_contigs15285_1_1 and H_canaliculatus_M_contigs2932_1_1) or (H_canaliculatus_M_contigs45940_1_1) or (H_canaliculatus_M_contigs38790_1_1) or (H_canaliculatus_M_contigs2932_1_1)

L-alanine degradation III
1. L-Alanine:2-oxoglutarate aminotransferase (ALANINE-AMINOTRANSFERASE-RXN)
   2-oxoglutarate + L-alanine ⇌ L-glutamate + pyruvate  (cytosol)
   Genes: (H_canaliculatus_M_contigs17883_1_1) or (H_canaliculatus_M_contigs15285_1_1) or (H_canaliculatus_M_contigs523_3_1) or (H_canaliculatus_M_contigs523_3_1 and H_canaliculatus_M_contigs17883_1_1) or (H_canaliculatus_M_contigs15285_1_1 and H_canaliculatus_M_contigs2932_1_1) or (H_canaliculatus_M_contigs45940_1_1) or (H_canaliculatus_M_contigs38790_1_1) or (H_canaliculatus_M_contigs2932_1_1)

L-alanine degradation IV
1. L-Alanine:NAD+ oxidoreductase (deaminating) (ALANINE-DEHYDROGENASE-RXN)
   L-alanine + H2O + NAD+ ⇌ pyruvate + ammonium + NADH + H+  (cytosol)
   Genes: H_canaliculatus_M_contigs42030_1_1

acetaldehyde biosynthesis I
1. Ethanol:NAD+ oxidoreductase (ALCOHOL-DEHYDROG-RXN)
   ethanol + NAD+ ⇌ acetaldehyde + NADH + H+  (cytosol)
   Genes: (H_canaliculatus_M_contigs8631_1_1) or (H_canaliculatus_M_contigs6978_2_1) or (H_canaliculatus_M_contigs65872_1_1) or (H_canaliculatus_M_contigs66230_1_1) or (H_canaliculatus_M_contigs6870_1_1 and H_canaliculatus_M_contigs65872_1_1 and H_canaliculatus_M_contigs27233_1_1) or (H_canaliculatus_M_contigs6978_2_1 and H_canaliculatus_M_contigs20162_1_1 and H_canaliculatus_M_contigs1992_1_1) or (H_canaliculatus_M_contigs28663_1_1) or (H_canaliculatus_M_contigs40404_1_1) or (H_canaliculatus_M_contigs16118_1_1 and H_canaliculatus_M_contigs5152_1_1 and H_canaliculatus_M_contigs8631_1_1) or (H_canaliculatus_M_contigs75203_1_1) or (H_canaliculatus_M_contigs443_1_1) or (H_canaliculatus_M_contigs16118_1_1) or (H_canaliculatus_M_contigs18084_1_1) or (H_canaliculatus_M_contigs20162_1_1) or (H_canaliculatus_M_contigs1992_1_1) or (H_canaliculatus_M_contigs6870_1_1 and H_canaliculatus_M_contigs27233_1_1) or (H_canaliculatus_M_contigs5152_1_1 and H_canaliculatus_M_contigs8631_1_1) or (H_canaliculatus_M_contigs6870_1_1) or (H_canaliculatus_M_contigs27233_1_1) or (H_canaliculatus_M_contigs22592_1_2) or (H_canaliculatus_M_contigs31364_1_1)

pyruvate fermentation to ethanol II
1. Ethanol:NAD+ oxidoreductase (ALCOHOL-DEHYDROG-RXN)
   ethanol + NAD+ ⇌ acetaldehyde + NADH + H+  (cytosol)
   Genes: (H_canaliculatus_M_contigs8631_1_1) or (H_canaliculatus_M_contigs6978_2_1) or (H_canaliculatus_M_contigs65872_1_1) or (H_canaliculatus_M_contigs66230_1_1) or (H_canaliculatus_M_contigs6870_1_1 and H_canaliculatus_M_contigs65872_1_1 and H_canaliculatus_M_contigs27233_1_1) or (H_canaliculatus_M_contigs6978_2_1 and H_canaliculatus_M_contigs20162_1_1 and H_canaliculatus_M_contigs1992_1_1) or (H_canaliculatus_M_contigs28663_1_1) or (H_canaliculatus_M_contigs40404_1_1) or (H_canaliculatus_M_contigs16118_1_1 and H_canaliculatus_M_contigs5152_1_1 and H_canaliculatus_M_contigs8631_1_1) or (H_canaliculatus_M_contigs75203_1_1) or (H_canaliculatus_M_contigs443_1_1) or (H_canaliculatus_M_contigs16118_1_1) or (H_canaliculatus_M_contigs18084_1_1) or (H_canaliculatus_M_contigs20162_1_1) or (H_canaliculatus_M_contigs1992_1_1) or (H_canaliculatus_M_contigs6870_1_1 and H_canaliculatus_M_contigs27233_1_1) or (H_canaliculatus_M_contigs5152_1_1 and H_canaliculatus_M_contigs8631_1_1) or (H_canaliculatus_M_contigs6870_1_1) or (H_canaliculatus_M_contigs27233_1_1) or (H_canaliculatus_M_contigs22592_1_2) or (H_canaliculatus_M_contigs31364_1_1)